D-alanine biosynthesis in Parabacteroides gordonii MS-1 = DSM 23371

Class: Amino-acid biosynthesis. Proteins placed by automatic annotation (unreviewed entries).

Sub-pathway: D-alanine from L-alanine
Step 1 of 1: alanine racemase (EC 5.1.1.1). Genes: HMPREF1536_01395 (A0A0F5JL86)
  L-alanine = D-alanine [RHEA:20249]
